Mycolic acid biosynthesis - Flexistipes sinusarabici
KEGG pathway fsi00074
Organism: Flexistipes sinusarabici (Prokaryotes > Bacteria > Deferribacterota > Flexistipes)
Projected from a reference pathway through KEGG orthologs, so not all of it need apply to this organism.
Only part of this genome's gene assignments is listed here.
Class: Metabolism > Lipid metabolism

Mycolic acids are alpha-alkyl, beta-hydroxy long-chain fatty acids, which are essential components of the cell walls of mycobacteria and related bacteria such as Nocardia and Rhodococcus. The structures of mycolic acids are composed of a meromycolic chain and an alpha-branch. Functional groups and carbon chain lengths vary depending on the genus, species and strain levels of bacteria. Corynebacteria also synthesize mycolic acids, called corynomycolic acids, which are shorter and less modified than mycobacterial mycolic acids. In mycobacteria, the biosynthetic pathway starts with de novo synthesis and elongation of fatty acids by FAS I and FAS II, respectively. FAS II products undergo further elongation, desaturation and modification to produce meromycolic acids, while carboxylation of very-long-chain acyl-CoA further elongated by FAS I yields carboxyacyl-CoA (alpha-branch). Mycolic beta-ketoester formed by condensation of the activated meromycolic chain and the carboxylated acyl chain, upon reduction, leads to the mature mycolate, TMM (trehalose monomycolate). Mycolyltransferase (Ag85) then catalyzes the transfer of a mycolate from TMM to the cell wall arabinogalactan and to other TMMs to form mAGP and TDM (trehalose dimycolate), respectively.

## Reactions
- Malonyl-CoA + Acyl-carrier protein => Malonyl-[acyl-carrier protein]. Malonyl-CoA + Acyl-carrier protein <=> CoA + Malonyl-[acyl-carrier protein] (R01626, EC 2.3.1.39). Catalysed by [acyl-carrier-protein] S-malonyltransferase: Flexsi_0121.
- Apo-[acyl-carrier protein] => Acyl-carrier protein. CoA + Apo-[acyl-carrier protein] <=> Adenosine 3',5'-bisphosphate + Acyl-carrier protein (R01625, EC 2.7.8.7). Catalysed by holo-[acyl-carrier protein] synthase: Flexsi_0975.
